KEGG_LARGE_SUBUNIT_RIBOSOMAL_PROTEIN_L40E
Populus trichocarpa, PlantGSEA

large subunit ribosomal protein L40e

Genes (3):
- Potri.012G024300
- Potri.016G077200
- Potri.015G007100
